L-cysteine biosynthesis in Parapedobacter koreensis

Class: Amino-acid biosynthesis. Proteins placed by automatic annotation (unreviewed entries).

Sub-pathway: L-cysteine from L-serine
Step 2 of 2: cysteine synthase (EC 2.5.1.47). Genes: SAMN05421740_103156 (A0A1H7LHB2)
  O-acetyl-L-serine + hydrogen sulfide = L-cysteine + acetate [RHEA:14829]
